# Folate biosynthesis - Saccharolobus solfataricus P2
KEGG pathway sso00790
Organism: Saccharolobus solfataricus P2 (Prokaryotes > Archaea > Thermoproteota > Saccharolobus)
Projected from a reference pathway through KEGG orthologs, so not all of it need apply to this organism.
Class: Metabolism > Metabolism of cofactors and vitamins

Molybdenum cofactor biosynthesis, GTP => molybdenum cofactor (module M00880, complete in this genome):
1) GTP => (8S)-3',8-Cyclo-7,8-dihydroguanosine 5'-triphosphate. GTP + S-Adenosyl-L-methionine + Reduced acceptor <=> (8S)-3',8-Cyclo-7,8-dihydroguanosine 5'-triphosphate + 5'-Deoxyadenosine + L-Methionine + Acceptor (R09394, EC 4.1.99.22). Catalysed by GTP 3',8-cyclase: moaA (SSO0362).
2) (8S)-3',8-Cyclo-7,8-dihydroguanosine 5'-triphosphate => Precursor Z. (8S)-3',8-Cyclo-7,8-dihydroguanosine 5'-triphosphate + H2O <=> Precursor Z + Diphosphate (R11372, EC 4.6.1.17). Catalysed by cyclic pyranopterin monophosphate synthase: moaC (SSO0770).
3) Precursor Z => Molybdopterin. Precursor Z + 2 Thiocarboxy-[sulfur-carrier protein] <=> Molybdopterin + 2 Sulfur-carrier protein (R09395, EC 2.8.1.12). Catalysed by MoaE-MoaD fusion protein: moaE (SSO2394).
4) Molybdopterin => Adenylated molybdopterin. ATP + Molybdopterin <=> Diphosphate + Adenylated molybdopterin (R09726, EC 2.7.7.75). Catalysed by molybdopterin adenylyltransferase: moaB (SSO0019).
5) Adenylated molybdopterin => Molybdoenzyme molybdenum cofactor. Adenylated molybdopterin + Molybdate <=> Molybdoenzyme molybdenum cofactor + AMP + H2O (R09735, EC 2.10.1.1). Catalysed by molybdopterin molybdotransferase: moeA-1 (SSO0676).

PreQ1 biosynthesis, GTP => 7-Aminomethyl-7-deazaguanine (module M00988, partly present):
1) GTP => Formamidopyrimidine nucleoside triphosphate. GTP + H2O <=> Formamidopyrimidine nucleoside triphosphate (R00428, EC 3.5.4.16). Catalysed by GTP cyclohydrolase IA: folE (SSO0364).
2) Formamidopyrimidine nucleoside triphosphate => 2,5-Diaminopyrimidine nucleoside triphosphate. Formamidopyrimidine nucleoside triphosphate + H2O <=> 2,5-Diaminopyrimidine nucleoside triphosphate + Formate (R05046, EC 3.5.4.16). Catalysed by GTP cyclohydrolase IA: folE.
3) 2,5-Diaminopyrimidine nucleoside triphosphate <=> 2,5-Diamino-6-(5'-triphosphoryl-3',4'-trihydroxy-2'-oxopentyl)-amino-4-oxopyrimidine (R05048, EC 3.5.4.16). Catalysed by GTP cyclohydrolase IA: folE.
4) 2,5-Diamino-6-(5'-triphosphoryl-3',4'-trihydroxy-2'-oxopentyl)-amino-4-oxopyrimidine => 7,8-Dihydroneopterin 3'-triphosphate. 7,8-Dihydroneopterin 3'-triphosphate + H2O <=> 2,5-Diamino-6-(5'-triphosphoryl-3',4'-trihydroxy-2'-oxopentyl)-amino-4-oxopyrimidine (R04639, EC 3.5.4.16). Catalysed by GTP cyclohydrolase IA: folE.
5) 7,8-Dihydroneopterin 3'-triphosphate => 6-Carboxy-5,6,7,8-tetrahydropterin. Reaction R09959. No gene is listed for this step.
6) 6-Carboxy-5,6,7,8-tetrahydropterin => 7-Carboxy-7-carbaguanine. 6-Carboxy-5,6,7,8-tetrahydropterin <=> 7-Carboxy-7-carbaguanine + Ammonia (R10002, EC 4.3.99.3). Catalysed by 7-carboxy-7-deazaguanine synthase: SSO0624.
7) 7-Carboxy-7-carbaguanine => 7-Cyano-7-carbaguanine. 2 ATP + Ammonia + 7-Carboxy-7-carbaguanine <=> 2 AMP + 2 Diphosphate + 7-Cyano-7-carbaguanine (R09978, EC 6.3.4.20). Catalysed by 7-cyano-7-deazaguanine synthase: SSO0016, SSO0544.
8) 7-Cyano-7-carbaguanine => 7-Aminomethyl-7-carbaguanine. Reaction R07605. No gene is listed for this step.

Further reactions:
  6-(Hydroxymethyl)-7,8-dihydropterin => 6-Hydroxymethyl-7,8-dihydropterin diphosphate. ATP + 6-(Hydroxymethyl)-7,8-dihydropterin <=> AMP + 6-Hydroxymethyl-7,8-dihydropterin diphosphate (R03503, EC 2.7.6.3). Catalysed by 2-amino-4-hydroxy-6-hydroxymethyldihydropteridine diphosphokinase: SSO2408.
  4a-Hydroxytetrahydrobiopterin => Dihydrobiopterin. 4a-Hydroxytetrahydrobiopterin <=> Dihydrobiopterin + H2O (R04734, EC 4.2.1.96). Catalysed by 4a-hydroxytetrahydrobiopterin dehydratase: SSO2187.
  Molybdoenzyme molybdenum cofactor => Guanylyl molybdenum cofactor. Molybdoenzyme molybdenum cofactor + GTP <=> Guanylyl molybdenum cofactor + Diphosphate (R11581, EC 2.7.7.77). Catalysed by molybdenum cofactor guanylyltransferase: mobA (SSO0677).
  Molybdoenzyme molybdenum cofactor => Cytidylyl molybdenum cofactor. Molybdoenzyme molybdenum cofactor + CTP <=> Cytidylyl molybdenum cofactor + Diphosphate (R11582, EC 2.7.7.76). Catalysed by molybdenum cofactor cytidylyltransferase: SSO2432.
  5,6,7,8-Tetrahydromethanopterin => Tetrahydrosarcinapterin. ATP + 5,6,7,8-Tetrahydromethanopterin + L-Glutamate <=> ADP + Orthophosphate + Tetrahydrosarcinapterin (R09594, EC 6.3.2.33). Catalysed by tetrahydromethanopterin:alpha-L-glutamate ligase: rimK-3 (SSO2346).
  5-Phospho-alpha-D-ribose 1-diphosphate + 4-Hydroxybenzoate => 4-(beta-D-Ribofuranosyl)phenol 5'-phosphate. 5-Phospho-alpha-D-ribose 1-diphosphate + 4-Hydroxybenzoate <=> 4-(beta-D-Ribofuranosyl)phenol 5'-phosphate + CO2 + Diphosphate (R11102, EC 2.4.2.54). Catalysed by beta-ribofuranosylaminobenzene 5'-phosphate synthase: SSO0370.

Modules complete in this genome:
  Molybdenum cofactor biosynthesis, GTP => molybdenum cofactor (M00880)
